AGORA2 Clostridium cadaveris AGR2141: Pyrimidine synthesis
Organism: Clostridium cadaveris AGR2141
24 reactions and 19 genes.

1. Carbamoyl-Phosphate Synthase (Glutamine-Hydrolysing) (CBPS), EC 6.3.5.5
   2 ATP + L-glutamine + H2O + Bicarbonate → 2 ADP + Carbamoyl phosphate + L-glutamate + 2 H+ + phosphate  (cytosol)
   Genes: g.208696.CDS.1009

2. aspartate carbamoyltransferase (ASPCT), EC 2.1.3.2
   L-aspartate + Carbamoyl phosphate → N-Carbamoyl-L-aspartate + H+ + phosphate  (cytosol)
   Genes: g.208696.CDS.1739 or g.208696.CDS.1318

3. Dihydroorotase (DHORTS), EC 3.5.2.3
   (S)-dihydroorotate + H2O ⇌ N-Carbamoyl-L-aspartate + H+  (cytosol)
   Genes: g.208696.CDS.1737 or g.208696.CDS.538

4. CTP Synthase (Glutamine) (CTPS2), EC 6.3.4.2
   ATP + L-glutamine + H2O + UTP → ADP + CTP + L-glutamate + 2 H+ + phosphate  (cytosol)
   Genes: g.208696.CDS.1009

5. dihydoorotic acid dehydrogenase (quinone8) (DHORD2), EC 1.3.5.2
   (S)-dihydroorotate + Ubiquinone-8 → Orotate + Ubiquinol-8  (cytosol)
   Genes: g.208696.CDS.1199 and g.208696.CDS.1864

6. Orotidine-5-phosphate pyrophosphate phosphoribosyltransferase (OROTPT), EC 2.4.2.10
   Orotate + 5-Phospho-alpha-D-ribose 1-diphosphate → Orotidine 5-phosphate + Diphosphate  (cytosol)
   Genes: g.208696.CDS.1759 or g.208696.CDS.1378

7. Orotidine-5-Phosphate Decarboxylase (OMPDC), EC 4.1.1.23
   H+ + Orotidine 5-phosphate → CO2 + UMP  (cytosol)
   Genes: g.208696.CDS.1389

8. dihydroorotic acid (menaquinone-8) (DHORD5), EC 1.3.5.2
   (S)-dihydroorotate + Menaquinone 8 → Menaquinol 8 + Orotate  (cytosol)
   Genes: g.208696.CDS.1864 and g.208696.CDS.1199

9. thymidine kinase GTPThymidine (TMDK2), EC 2.7.1.21
   GTP + Thymidine → dTMP + GDP + H+  (cytosol)

10. Uridine Kinase (ATP:Uridine) (URIK1), EC 2.7.1.213, 2.7.1.48
   ATP + Uridine → ADP + H+ + UMP  (cytosol)
   Genes: g.208696.CDS.1608 or g.208696.CDS.712

11. cytidine kinase (dCTP:Cytidine) (URIK10), EC 2.7.1.48
   Cytidine + dCTP → CMP + dCDP + H+  (cytosol)
   Genes: g.208696.CDS.1608

12. cytidine kinase (dUTP:Cytidine) (URIK11), EC 2.7.1.48
   Cytidine + dUTP → CMP + dUDP + H+  (cytosol)
   Genes: g.208696.CDS.1608

13. cytidine kinase (dATP:Cytidine) (URIK12), EC 2.7.1.48
   Cytidine + dATP → CMP + dADP + H+  (cytosol)
   Genes: g.208696.CDS.1608

14. cytidine kinase (dGTP:Cytidine) (URIK13), EC 2.7.1.48
   Cytidine + dGTP → CMP + dGDP + H+  (cytosol)
   Genes: g.208696.CDS.1608

15. cytidine kinase (dTTP:Cytidine) (URIK14), EC 2.7.1.48
   Cytidine + dTTP → CMP + dTDP + H+  (cytosol)
   Genes: g.208696.CDS.1608

16. uridine kinase (GTP:Uridine) (URIK2), EC 2.7.1.48
   GTP + Uridine → GDP + H+ + UMP  (cytosol)
   Genes: g.208696.CDS.1608 or g.208696.CDS.712

17. uridine kinase (ITP:Uridine) (URIK3), EC 2.7.1.48
   ITP(3-) + Uridine → H+ + IDP(3-) + UMP  (cytosol)
   Genes: g.208696.CDS.1608 or g.208696.CDS.712

18. uridine kinase (UTP:Uridine) (URIK4), EC 2.7.1.48
   Uridine + UTP → H+ + UDP + UMP  (cytosol)
   Genes: g.208696.CDS.1608

19. uridine kinase (dCTP:Uridine) (URIK5), EC 2.7.1.48
   dCTP + Uridine → dCDP + H+ + UMP  (cytosol)
   Genes: g.208696.CDS.1608

20. uridine kinase (dUTP:Uridine) (URIK6), EC 2.7.1.48
   dUTP + Uridine → dUDP + H+ + UMP  (cytosol)
   Genes: g.208696.CDS.1608

21. uridine kinase (dATP:Uridine) (URIK7), EC 2.7.1.48
   dATP + Uridine → dADP + H+ + UMP  (cytosol)
   Genes: g.208696.CDS.1608

22. uridine kinase (dGTP:Uridine) (URIK8), EC 2.7.1.48
   dGTP + Uridine → dGDP + H+ + UMP  (cytosol)
   Genes: g.208696.CDS.1608

23. uridine kinase (dTTP:Uridine) (URIK9), EC 2.7.1.48
   dTTP + Uridine → dTDP + H+ + UMP  (cytosol)
   Genes: g.208696.CDS.1608

24. yUMP synthetase (YUMPS), EC 4.2.1.70
   alpha-D-Ribose 5-phosphate + uracil ⇌ H2O + Pseudouridine 5-phosphate  (cytosol)
   Genes: (g.208696.CDS.271 and g.208696.CDS.1151) or (g.208696.CDS.2214 and unknown gene and g.208696.CDS.1470 and unknown gene and (g.208696.CDS.2977 or g.208696.CDS.851) and g.208696.CDS.1829)